AGORA2 Kocuria palustris CD07 3: Starch and sucrose metabolism
Organism: Kocuria palustris CD07 3
11 reactions and 8 genes.
Reactions are grouped by the subsystem they have in other AGORA2 strains.

1. beta-fructofuranosidase (FFSD), EC 3.2.1.26
   H2O + Sucrose 6-phosphate → D-Fructose + D-Glucose 6-phosphate  (cytoplasm)
   Genes: Kocuria_palustris_CD07_3__.RAST.CDS.2408

2. alpha,alpha-trehalose-phosphate synthase (UDP-forming) (TRE6PS), EC 2.4.1.15
   D-Glucose 6-phosphate + UDPglucose → H+ + alpha,alpha-Trehalose 6-phosphate + UDP  (cytoplasm)
   Genes: Kocuria_palustris_CD07_3__.RAST.CDS.1186

3. trehalose-phosphatase (TRE6PP), EC 3.1.3.12
   H2O + alpha,alpha-Trehalose 6-phosphate → phosphate + Trehalose  (cytoplasm)
   Genes: Kocuria_palustris_CD07_3__.RAST.CDS.1187

4. maltose trehalose isomerase (MTI), EC 5.4.99.16
   Trehalose ⇌ Maltose  (cytoplasm)
   Genes: Kocuria_palustris_CD07_3__.RAST.CDS.2

5. Amylomaltase (maltotriose) (AMALT1), EC 2.4.1.25
   Maltose + maltotriose → D-glucose + Maltotetraose  (cytoplasm)
   Genes: Kocuria_palustris_CD07_3__.RAST.CDS.119

6. Amylomaltase (maltotetraose) (AMALT2), EC 2.4.1.25
   Maltose + Maltotetraose → D-glucose + maltopentaose  (cytoplasm)
   Genes: Kocuria_palustris_CD07_3__.RAST.CDS.119

7. Amylomaltase (maltopentaose) (AMALT3), EC 2.4.1.25
   Maltose + maltopentaose → D-glucose + Maltohexaose  (cytoplasm)
   Genes: Kocuria_palustris_CD07_3__.RAST.CDS.119

8. Amylomaltase (maltohexaose) (AMALT4), EC 2.4.1.25
   Maltose + Maltohexaose → D-glucose + maltoheptaose  (cytoplasm)
   Genes: Kocuria_palustris_CD07_3__.RAST.CDS.119

9. Alpha-Glucosidase (MALT), EC 3.2.1.20
   H2O + Maltose → 2 D-glucose  (cytoplasm)
   Genes: Kocuria_palustris_CD07_3__.RAST.CDS.1346

10. maltose O-acetyltransferase (MALTATr), EC 2.3.1.79
   Acetyl-CoA + Maltose ⇌ Acetyl-maltose + CoA  (cytoplasm)
   Genes: Kocuria_palustris_CD07_3__.RAST.CDS.2079

11. glycogen phosphorylase (GLCP)
   Glycogen + phosphate → D-Glucose 1-phosphate  (cytoplasm)
   Genes: Kocuria_palustris_CD07_3__.RAST.CDS.4